Pathway: Endocytosis - Hartmannibacter diazotrophicus
KEGG pathway hdi04144
Organism: Hartmannibacter diazotrophicus (Prokaryotes > Bacteria > Alphaproteobacteria > Hartmannibacter)
Genes are placed on KEGG's reference pathway by orthology. The organism may not use every step.
Class: Cellular Processes > Transport and catabolism

Endocytosis is a mechanism for cells to remove ligands, nutrients, and plasma membrane (PM) proteins, and lipids from the cell surface, bringing them into the cell interior. Transmembrane proteins entering through clathrin-dependent endocytosis (CDE) have sequences in their cytoplasmic domains that bind to the APs (adaptor-related protein complexes) and enable their rapid removal from the PM. In addition to APs and clathrin, there are numerous accessory proteins including dynamin. Depending on the various proteins that enter the endosome membrane, these cargoes are sorted to distinct destinations. Some cargoes, such as nutrient receptors, are recycled back to the PM. Ubiquitylated membrane proteins, such as activated growth-factor receptors, are sorted into intraluminal vesicles and eventually end up in the lysosome lumen via multivesicular endosomes (MVEs). There are distinct mechanisms of clathrin-independent endocytosis (CIE) depending upon the cargo and the cell type.

## Genes
* cls (HDIA_2150): cardiolipin synthetase [K01115; EC 3.1.4.4]
